EMBL GEMs Photobacterium marinum AK15: genome-scale metabolic model of Photobacterium marinum AK15
Built automatically with CarveMe from the RefSeq genome (Machado et al. 2018, PMID 30192979).

The model has 2120 reactions, 1413 metabolites and 1085 genes. Metabolites by compartment: cytosol 851, periplasm 309, extracellular space 253.
The model file names no subsystems; reactions are grouped by the subsystem or pathway that their identifiers have in BiGG, VMH, KEGG or MetaCyc, so a group may be only a fragment of its pathway.

Subsystems (reactions, genes):
- Exchange and demand reactions: 251, 0
- Transport, Outer Membrane Porin: 197, 8
- Transport, Inner Membrane: 182, 114
- Cofactor and Prosthetic Group Biosynthesis: 159, 163
- Glycerophospholipid metabolism: 154, 23
- Nucleotide Salvage Pathway: 130, 89
- Cell Envelope Biosynthesis: 119, 48
- Alternate Carbon Metabolism: 87, 90
- Transport: 77, 100
- Membrane Lipid Metabolism: 57, 30
- Lipopolysaccharide Biosynthesis / Recycling: 49, 32
- Transport, extracellular: 45, 39
- Inorganic Ion Transport and Metabolism: 41, 37
- Oxidative Phosphorylation: 39, 54
- Transport, Outer Membrane: 37, 17
- Murein Recycling: 31, 32
- Arginine and proline metabolism: 31, 34
- Purine and Pyrimidine Biosynthesis: 24, 28
- Glycolysis / Gluconeogenesis: 23, 32
- Tyrosine, Tryptophan, and Phenylalanine Metabolism: 21, 24
- Reactions with no subsystem: 20, 22
- Valine, leucine, and isoleucine metabolism: 19, 18
- Methionine Metabolism: 17, 15
- Histidine metabolism: 15, 16
- Threonine and Lysine Metabolism: 14, 23
- PHAs Metabolism: 14, 1
- Pyruvate metabolism: 13, 24
- Cysteine Metabolism: 13, 28
- Citric Acid Cycle: 12, 19
- Nitrogen metabolism: 12, 14
- Glycine and Serine Metabolism: 12, 15
- Murein Biosynthesis: 12, 8
- Pentose phosphate pathway: 11, 9
- Alanine and Aspartate Metabolism: 10, 11
- Folate Metabolism: 10, 7
- Carbohydrates and related molecules: 9, 6
- Anaplerotic Reactions: 7, 10
- 4 hydroxyphenylacetate catabolism: 6, 3
- Aromatic Compounds Degradation, B Ketoadipate pathway: 6, 1
- Lysine metabolism: 6, 3
- Amino acids and related molecules: 5, 4
- Fatty acid activation: 5, 4
- Fatty Acid Metabolism: 5, 4
- Glutamate metabolism: 5, 12
- NAD Metabolism: 5, 3
- Galactose metabolism: 4, 1
- Lipids: 4, 1
- Vitamins and Cofactor Biosynthesis: 4, 2
- Amino Acid Metabolism: 4, 5
- Methylglyoxal Metabolism: 4, 6
- Fatty Acid Degradation: 3, 5
- Glycerolipid metabolism: 3, 5
- Sulfur metabolism: 3, 4
- Nucleotides: 3, 3
- Glycine, serine, alanine, and threonine metabolism: 3, 3
- Propanoate metabolism: 2, 2
- Riboflavin metabolism: 2, 3
- Phosphate and sulfur: 2, 1
- Putative Transporters: 2, 2
- Glyoxylate and dicarboxylate metabolism: 2, 3
- Nitrite metabolism: 2, 2
- Biomass and maintenance functions: 2, 3
- Central Metabolism: 2, 2
- TCA cycle: 2, 2
- Gluconeogenesis: 2, 0
- Respiration: 2, 2
- Benzoate degradation: 1, 2
- Urea cycle and metabolism of amino groups: 1, 2
- Tyrosine metabolism: 1, 0
- IMP Biosynthesis: 1, 2
- Starch metabolism: 1, 1
- ARG transport: 1, 1
- Alternate Carbon and Nitrogen source, Amines and Polyamines Metabolism: 1, 0
- Cellulose Metabolism: 1, 1
- Other Amino Acid Metabolism: 1, 3
- Pyrimidine metabolism: 1, 1
- Tetrahydrobiopterin: 1, 0
- Valine, leucine and isoleucine degradation: 1, 0
- Methane metabolism: 1, 2
- Wood Ljungadhl Pathway: 1, 2
- Iron uptake and metabolism: 1, 3
- Membrane bioenergetics: 1, 1
- Glyoxylate Metabolism: 1, 1
- Glycogen Metabolism: 1, 1
- Calvin cycle/Pentose phosphate pathway: 1, 1
- Glutathione metabolism: 1, 2
- Butanoate metabolism: 1, 1
- Terpenoid backbone biosynthesis: 1, 1
- Starch and sucrose metabolism: 1, 1
- Nucleotide Metabolism: 1, 1
- Polyprenyl Metabolism: 1, 1
- Inositol phosphate metabolism: 1, 0
- 1 2 Propanediol Catabolism: 1, 1
- Nicotinate and nicotinamide metabolism: 1, 1
- Other: 1, 0
- Nitrate Reduction Pathway: 1, 0
- Homogentisate Pathway: 1, 1
- Redox Metabolism: 1, 1
- Fructose and mannose metabolism: 1, 1
- Secondary transporters: 1, 0
- Glycogen and sucrose metabolism: 1, 1
- Alanine, aspartate and glutamate metabolism: 1, 1
- Oxidoreduction of electron transfer metabolites: 1, 1
- SUCC transport: 1, 1
- FUM transport: 1, 3
- Lipopolysaccharide biosynthesis: 1, 1
- Cofactor and Prosthetic Group Metabolism: 1, 3
- Thiamine metabolism: 1, 1
- Tryptophan metabolism: 1, 2
- UREA CYCLE: 1, 3
- Transport, ABC system: 1, 5
- Nucleotides and nucleic acids: 1, 0

Biomass reaction Biomass reaction: 0.000215957 10-Formyltetrahydrofolate + 0.497466 L-Alanine + 0.000215957 S-Adenosyl-L-methionine + 0.286451 L-Arginine + 0.233442 L-Asparagine + 0.233442 L-Aspartate + 52.4155 ATP + 0.00504062 Calcium + 0.00504062 Chloride + 0.000557809 Coenzyme A + 9.68419e-05 Co2+ + 0.129292 CTP + 0.000686609 Cu2+ + 0.0886878 L-Cysteine + 0.0253397 DATP + 0.0261638 DCTP + 0.0261638 DGTP + 0.0253397 DTTP + 0.000215957 Flavin adenine dinucleotide oxidized + 0.00650293 Fe2+ + 0.00756142 Fe3+ + 0.254849 L-Glutamine + 0.254849 L-Glutamate + 0.59329 Glycine + 0.208303 GTP + 47.0666 H2O + 0.0917461 L-Histidine + 0.281354 L-Isoleucine + 0.189029 Potassium + 0.436303 L-Leucine + 0.332324 L-Lysine + 0.148832 L-Methionine + 0.00840103 Magnesium + 0.000215957 5,10-Methylenetetrahydrofolate + 0.000669178 Mn2+ + 9.68419e-05 Menaquinol 8 + 0.00177318 Nicotinamide adenine dinucleotide + 0.000432883 Nicotinamide adenine dinucleotide phosphate + 0.179414 L-Phenylalanine + 0.214074 L-Proline + 0.000215957 Pyridoxal 5'-phosphate + 0.000215957 Riboflavin + 0.208977 L-Serine + 0.004201 Sulfate + 0.000215957 5,6,7,8-Tetrahydrofolate + 0.000215957 Thiamine diphosphate + 0.245675 L-Threonine + 0.0550478 L-Tryptophan + 0.133541 L-Tyrosine + 0.0968419 Undecaprenyl-diphospho-N-acetylmuramoyl-(N-acetylglucosamine)-L-ala-D-glu-meso-2,6-diaminopimeloyl-D-ala-D-ala + 0.139553 UTP + 0.409798 L-Valine + 0.000330231 Zinc => 52.2462 ADP + 52.2462 H+ + 52.242 Phosphate + 0.749462 Diphosphate